Riboflavin biosynthesis in Prosthecobacter fusiformis

Class: Cofactor biosynthesis. Proteins placed by automatic annotation (unreviewed entries).

Sub-pathway: 2-hydroxy-3-oxobutyl phosphate from D-ribulose 5-phosphate
Step 1 of 1: 3,4-dihydroxy-2-butanone-4-phosphate synthase (EC 4.1.99.12); GTP cyclohydrolase II (EC 3.5.4.25). Genes: ribBA (EI77_01547, A0A4R7S3V1)
  D-ribulose 5-phosphate = (2S)-2-hydroxy-3-oxobutyl phosphate + formate + H(+) [RHEA:18457]
  GTP + 4 H2O = 2,5-diamino-6-hydroxy-4-(5-phosphoribosylamino)-pyrimidine + formate + 2 phosphate + 3 H(+) [RHEA:23704]

Sub-pathway: 5-amino-6-(D-ribitylamino)uracil from GTP
Step 2 of 4: diaminohydroxyphosphoribosylaminopyrimidine deaminase (EC 3.5.4.26); 5-amino-6-(5-phosphoribosylamino)uracil reductase (EC 1.1.1.193). Genes: EI77_00939 (A0A4R7SSG2)
  2,5-diamino-6-hydroxy-4-(5-phosphoribosylamino)-pyrimidine + H2O + H(+) = 5-amino-6-(5-phospho-D-ribosylamino)uracil + NH4(+) [RHEA:21868]
  5-amino-6-(5-phospho-D-ribitylamino)uracil + NADP(+) = 5-amino-6-(5-phospho-D-ribosylamino)uracil + NADPH + H(+) [RHEA:17845]

Sub-pathway: riboflavin from 2-hydroxy-3-oxobutyl phosphate and 5-amino-6-(D-ribitylamino)uracil
Step 1 of 2: 6,7-dimethyl-8-ribityllumazine synthase (EC 2.5.1.78). Genes: ribH (EI77_01546, A0A4R7S5C3)
  (2S)-2-hydroxy-3-oxobutyl phosphate + 5-amino-6-(D-ribitylamino)uracil = 6,7-dimethyl-8-(1-D-ribityl)lumazine + phosphate + 2 H2O + H(+) [RHEA:26152]
